Phytohormone action > ethylene > perception and signal transduction > receptor regulatory factor (RTE/RTH)
Micromonas commoda, MapMan bin assignment (PLAZA 5.0)

Identifier: 11.5.2.2
Parent bin: Phytohormone action > ethylene > perception and signal transduction

Genes assigned to this bin (1):
- MCO07G628
